Archaella in Dialister massiliensis Marseille-P5638

Genome GCF_900343095.1 (Negativicutes); 1 of 14 orthologous groups present.

- ArlK, Pre-archaellin peptidase ArlK/FlaK/PibD, includes N-terminal A24 peptidase domain (COG6082): DHT67_RS10670 (WP_108850846.1, 215 aa), DHT67_RS10880 (WP_108850850.1, 215 aa)
Not found in this genome: ArlA (COG1681), ArlJ (COG1955), ArlH (COG2874), ArlD (COG3351), ArlC (COG3352), ArlF (COG3353), ArlG (COG3354), AbfR1 (COG3355), ArnR (COG4742), ArlX (COG6090), CheF (COG2469), EarA (COG3373), TbsP (COG6084)
